Valine, leucine and isoleucine degradation in Ralstonia solanacearum PSI07
Subsystem of Path2Models BMID000000141629, a genome-scale metabolic model of Ralstonia solanacearum PSI07. It holds 28 reactions and 42 genes.
The model assigns no subsystems; reactions are grouped by the KEGG pathway of their KEGG reaction, so a group may be only a fragment of its pathway. Arrows are two-way because the pipeline did not curate directions.

- acetoacetate + succinyl-CoA(5-) <-> acetoacetyl-CoA(4-) + succinate(2-) in the intracellular. succinyl-CoA:acetoacetate CoA-transferase (EC 2.8.3.5), encoded by RPSI07_1659 or RPSI07_1660.
- CoA + acetoacetyl-CoA(4-) <-> 2 acetyl-CoA(4-) in the intracellular. Acetyl-CoA:acetyl-CoA C-acetyltransferase (EC 2.3.1.16, 2.3.1.9), encoded by RPSI07_1725 or RPSI07_1730 or RPSI07_1804 or RPSI07_2825 or RPSI07_3138.
- acetoacetate + acetyl-CoA(4-) <-> (3S)-3-hydroxy-3-methylglutaryl-CoA(5-) in the intracellular. (S)-3-hydroxy-3-methylglutaryl-CoA acetoacetate-lyase (acetyl-CoA-forming) (EC 4.1.3.4), encoded by RPSI07_3153 or MetaCyc_GJJ9_3191_MONOMER.
- H2O + 3-methylglutaconyl-CoA <-> (3S)-3-hydroxy-3-methylglutaryl-CoA(5-) in the intracellular. (S)-3-Hydroxy-3-methylglutaryl-CoA hydro-lyase (trans-3-methylglutaconyl-CoA-forming) (EC 4.2.1.18), encoded by RPSI07_3147.
- CoA + 2-methylacetoacetyl-CoA(4-) <-> acetyl-CoA(4-) + propionyl-CoA(4-) in the intracellular. acetyl-CoA:propanoyl-CoA 2-C-acetyltransferase (EC 2.3.1.16, 2.3.1.9), encoded by RPSI07_2893.
- CoA + NAD(+) + (S)-methylmalonate semialdehyde <-> NADH(2-) + CO(2) + propionyl-CoA(4-) in the intracellular. (S)-Methylmalonate semialdehyde:NAD+ oxidoreductase (CoA-propanoylating) (EC 1.2.1.27), encoded by RPSI07_mp0527 or RPSI07_mp1088.
- 2 H(+) + (S)-3-methyl-2-oxovalerate + Thiamine diphosphate <-> CO(2) + 2-Methyl-1-hydroxybutyl-TPP in the intracellular. R07603 (EC 1.2.4.4), encoded by RPSI07_1693 or RPSI07_2094.
- H(+) + [Dihydrolipoyllysine-residue (2-methylpropanoyl)transferase] S-(2-methylbutanoyl)dihydrolipoyllysine + Thiamine diphosphate <-> 2-Methyl-1-hydroxybutyl-TPP + Enzyme N6-(lipoyl)lysine in the intracellular. R07604 (EC 1.2.4.4), encoded by RPSI07_1693 or RPSI07_2094.
- H(+) + NADH(2-) + Enzyme N6-(lipoyl)lysine <-> dihydrolipoylprotein + NAD(+) in the intracellular. enzyme N6-(dihydrolipoyl)lysine:NAD+ oxidoreductase (EC 1.8.1.4), encoded by RPSI07_1693 or RPSI07_2094 or RPSI07_2095 or RPSI07_2096 or RPSI07_1690 or RPSI07_1691 or RPSI07_1837 or RPSI07_1838 or RPSI07_1839.
- dihydrolipoylprotein + 2-methylbutanoyl-CoA <-> CoA + [Dihydrolipoyllysine-residue (2-methylpropanoyl)transferase] S-(2-methylbutanoyl)dihydrolipoyllysine in the intracellular. (S)-2-methylbutanoyl-CoA:enzyme N6-(dihydrolipoyl)lysine S-(2-methylbutanoyl)transferase (EC 2.3.1.168), encoded by RPSI07_1693 or RPSI07_2094.
- H2O + NAD(+) + (S)-methylmalonate semialdehyde <-> 2 H(+) + NADH(2-) + methylmalonate(2-) in the intracellular. (S)-Methylmalonate semialdehyde:NAD+ oxidoreductase (EC 1.2.1.3), encoded by RPSI07_0359 or RPSI07_1122 or RPSI07_3212 or RPSI07_mp1691.
- 3-hydroxy-2-isobutyrate + NAD(+) <-> H(+) + NADH(2-) + (S)-methylmalonate semialdehyde in the intracellular. 3-Hydroxy-2-methylpropanoate:NAD+ oxidoreductase (EC 1.1.1.31, 1.1.1.35), encoded by RPSI07_mp0526 or MetaCyc_GJJ9_1049_MONOMER or MetaCyc_GJJ9_3934_MONOMER.
- L-alanine zwitterion + (S)-methylmalonate semialdehyde <-> (S)-3-aminoisobutyric acid zwitterion + pyruvate in the intracellular. L-Alanine:3-oxopropanoate aminotransferase (EC 2.6.1.18), encoded by RPSI07_mp1089.
- 2-oxoglutarate + (S)-3-aminoisobutyric acid zwitterion <-> L-glutamate + (S)-methylmalonate semialdehyde in the intracellular. L-3-amino-isobutanoate:2-oxoglutarate aminotransferase (EC 2.6.1.22), encoded by MetaCyc_GJJ9_3389_MONOMER.
- 3-methyl-2-oxobutanoate + L-glutamate <-> L-valine zwitterion + 2-oxoglutarate in the intracellular. L-Valine:2-oxoglutarate aminotransferase (EC 2.6.1.42, 2.6.1.6), encoded by RPSI07_2786 or RPSI07_2041 or MetaCyc_GJJ9_2832_MONOMER.
- 2-oxoglutarate + L-isoleucine zwitterion <-> (S)-3-methyl-2-oxovalerate + L-glutamate in the intracellular. L-Isoleucine:2-oxoglutarate aminotransferase (EC 2.6.1.42, 2.6.1.67), encoded by RPSI07_2786 or MetaCyc_GJJ9_2832_MONOMER.
- H2O + L-isoleucine zwitterion + dioxygen <-> NH4(+) + hydrogen peroxide + (S)-3-methyl-2-oxovalerate in the intracellular. L-Isoleucine:oxygen oxidoreductase (deaminating) (EC 1.4.3.2), encoded by RPSI07_2786.
- H(+) + NADH(2-) + NH4(+) + 4-methyl-2-oxopentanoate <-> L-leucine zwitterion + H2O + NAD(+) in the intracellular. L-leucine:NAD+ oxidoreductase (deaminating) (EC 1.4.1.9), encoded by RPSI07_2786.
- 4-methyl-2-oxopentanoate + L-glutamate <-> L-leucine zwitterion + 2-oxoglutarate in the intracellular. L-Leucine:2-oxoglutarate aminotransferase (EC 2.6.1.42, 2.6.1.6, 2.6.1.67), encoded by RPSI07_2786 or MetaCyc_GJJ9_2832_MONOMER.
- H(+) + NADH(2-) + NH4(+) + 3-methyl-2-oxobutanoate <-> L-valine zwitterion + H2O + NAD(+) in the intracellular. L-Valine:NAD+ oxidoreductase(deaminating) (EC 1.4.1.23, 1.4.1.9), encoded by RPSI07_2041 or RPSI07_2786.
- H(+) + ADP + phosphate + 3-methylglutaconyl-CoA <-> ATP + 3-methylbut-2-enoyl-CoA + bicarbonate in the intracellular. 3-Methylcrotonoyl-CoA:carbon-dioxide ligase (ADP-forming) (EC 6.4.1.4), encoded by RPSI07_3145 or RPSI07_3149.
- H2O + 3-methylbut-2-enoyl-CoA <-> 3-hydroxyisovaleryl-CoA in the intracellular. 3-Hydroxyisopentyl-CoA hydro-lyase (EC 4.2.1.17), encoded by RPSI07_0632 or RPSI07_3106 or RPSI07_mp0572.
- H(+) + isovaleryl-CoA + FAD <-> H(+) + FADH2 + 3-methylbut-2-enoyl-CoA in the intracellular. 3-methylbutanoyl-CoA:(acceptor) 2,3-oxidoreductase (EC 1.3.8.4, 1.3.8.7, 1.3.99.10, 1.3.99.3), encoded by RPSI07_3135 or RPSI07_1406.
- H2O + 2-methylbut-2-enoyl-CoA <-> (2S,3S)-3-hydroxy-2-methylbutanoyl-CoA(4-) in the intracellular. (2S,3S)-3-Hydroxy-2-methylbutanoyl-CoA hydro-liase (EC 4.2.1.17), encoded by RPSI07_0632 or RPSI07_3106 or RPSI07_mp0572.
- succinyl-CoA(5-) <-> (R)-methylmalonyl-CoA(5-) in the intracellular. (R)-Methylmalonyl-CoA CoA-carbonylmutase (EC 5.4.99.2), encoded by RPSI07_3174.
- H2O + methacrylyl-CoA <-> (S)-3-hydroxyisobutyryl-CoA in the intracellular. (S)-3-Hydroxyisobutyryl-CoA hydro-lyase (EC 4.2.1.17), encoded by RPSI07_0632 or RPSI07_3106 or RPSI07_mp0572.
- AH2 + methacrylyl-CoA <-> isobutyryl-CoA + an oxidized electron acceptor in the intracellular. 2-methylpropanoyl-CoA:(acceptor) 2,3-oxidoreductase (EC 1.3.8.1, 1.3.8.7, 1.3.99.-, 1.3.99.12), encoded by RPSI07_1406.
- AH2 + 2-methylbut-2-enoyl-CoA <-> 2-methylbutanoyl-CoA + an oxidized electron acceptor in the intracellular. (S)-2-methylbutanoyl-CoA:acceptor 2,3-oxidoreductase (EC 1.3.8.1, 1.3.8.7, 1.3.99.12, 1.3.99.2, 1.3.99.3), encoded by RPSI07_1406.

Genes: RPSI07_1693, RPSI07_2094, RPSI07_2095, RPSI07_2096, RPSI07_1690, RPSI07_1691, RPSI07_1837, RPSI07_1838, RPSI07_1839, RPSI07_1725, RPSI07_1730, RPSI07_1804, RPSI07_2825, RPSI07_3138, RPSI07_3153, MetaCyc_GJJ9_3191_MONOMER, RPSI07_1659, RPSI07_1660, RPSI07_3147, RPSI07_3145, RPSI07_3149, RPSI07_0632, RPSI07_3106, RPSI07_mp0572, RPSI07_3135, RPSI07_1406, RPSI07_2786, RPSI07_2041, MetaCyc_GJJ9_2832_MONOMER, RPSI07_2893, RPSI07_3174, RPSI07_0359, RPSI07_1122, RPSI07_3212, RPSI07_mp1691, RPSI07_mp0527, RPSI07_mp1088, RPSI07_mp0526, MetaCyc_GJJ9_1049_MONOMER, MetaCyc_GJJ9_3934_MONOMER, RPSI07_mp1089, MetaCyc_GJJ9_3389_MONOMER